Ligases: forming nitrogen-metal bonds (EC 6.6) in the metabolic network misc_iNJ661m of Mycobacterium tuberculosis (strain ATCC 25618 / H37Rv)

- Mg-protoporphyrin IX magnesium-lyase (MPML): ADP + Magnesium protoporphyrin + phosphate <=> protoporphyrin IX + ATP + Mg(2+) + H2O [cytoplasm]. Genes: Rv0958. EC 6.6.1.1
- Cobaltochelatase (COCHL): ATP + Hydrogenobyrinate a,c diamide + Co(2+) + H2O => ADP + Cob(II)yrinate a,c diamide + phosphate [cytoplasm]. Genes: cobN. EC 6.6.1.2
